Gut microbiome atlas model msp_0761: Nicotinate and nicotinamide metabolism
Organism: unclassified Clostridiales 5 (metagenomic species pangenome msp_0761)
19 reactions.
The model file names no subsystems; reactions are grouped by the subsystem or pathway that their identifiers have in BiGG, VMH, KEGG or MetaCyc, so a group may be only a fragment of its pathway.

reaction | equation | compartment | EC | gene rule | PMID
rxn00076: NAD+ phosphohydrolase | H2O + NAD → AMP + Nicotinamide ribonucleotide | cytosol | 3.6.1.22, 3.6.1.9 | - | -
rxn00105: ATP:nicotinamide-nucleotide adenylyltransferase | ATP + Nicotinamide ribonucleotide ⇌ NAD + PPi | cytosol | 2.7.7.1, 2.7.7.18 | - | -
rxn01669: Nicotinamide-D-ribonucleotide amidohydrolase | H2O + Nicotinamide ribonucleotide → NH3 + Nicotinate ribonucleotide | cytosol | 3.5.1.42 | - | -
rxn01265: Nicotinate D-ribonucleotide:pyrophosphate phosphoribosyltransferase | PPi + Nicotinate ribonucleotide ⇌ H+ + PRPP + Niacin | cytosol | 2.4.2.11 | - | -
rxn01647: Nicotinate D-ribonucleoside:orthophosphate ribosyltransferase | Phosphate + Nicotinate D-ribonucleoside ⇌ Niacin + Ribose 1-phosphate | cytosol | 2.4.2.1 | - | -
rxn01646: N-Ribosylnicotinamide:orthophosphate ribosyltransferase | Phosphate + N-Ribosylnicotinamide ⇌ Nicotinamide + Ribose 1-phosphate | cytosol | 2.4.2.1 | - | -
rxn00938: Nicotinamide amidohydrolase | H2O + Nicotinamide → NH3 + Niacin | cytosol | 3.5.1.19 | - | -
rxn02155: ATP:nicotinamide-nucleotide adenylyltransferase | ATP + Nicotinate ribonucleotide ⇌ PPi + Deamido-NAD | cytosol | 2.7.7.1, 2.7.7.18 | - | -
rxn00138: Deamino-NAD+:ammonia ligase (AMP-forming) | ATP + NH3 + Deamido-NAD → NAD + PPi + AMP | cytosol | 6.3.1.5 | - | -
rxn00190: Deamido-NAD+:L-glutamine amido-ligase (AMP-forming) | H2O + ATP + L-Glutamine + Deamido-NAD → NAD + PPi + AMP + L-Glutamate | cytosol | 6.3.5.1 | - | -
rxn02154: Deamino-NAD+ nucleotidohydrolase | H2O + Deamido-NAD → AMP + Nicotinate ribonucleotide | cytosol | 3.6.1.9, 3.6.1.22 | - | -
rxn02400: Nicotinate D-ribonucleotide phosphohydrolase | H2O + Nicotinate ribonucleotide → Phosphate + H+ + Nicotinate D-ribonucleoside | cytosol | 3.1.3.5 | - | -
rxn01670: Nicotinamide ribonucleotide phosphohydrolase | H2O + Nicotinamide ribonucleotide → Phosphate + H+ + N-Ribosylnicotinamide | cytosol | 3.1.3.5 | - | -
rxn00942: N-Ribosylnicotinamide ribohydrolase | H2O + N-Ribosylnicotinamide → H+ + D-Ribose + Nicotinamide | cytosol | 3.2.2.1 | - | -
rxn00077: ATP:NAD+ 2'-phosphotransferase | ATP + NAD → NADP + ADP | cytosol | 2.7.1.23 | - | -
rxn00338: L-aspartate oxidase | O2 + L-Aspartate → H2O2 + H+ + Iminoaspartate | cytosol | 1.4.3.16 | - | -
rxn01261: nicotinate:NADP+ 6-oxidoreductase (hydroxylating) | NADPH + H+ + 6-Hydroxynicotinate → H2O + NADP + Niacin | cytosol | 1.17.1.5 | - | -
rxn02523: Pyrazinamidase | H2O + Maleamate → NH3 + Maleate | cytosol | 3.5.1.- | - | -
rxn07775: (S)-2-hydroxymethylglutarate:NAD+ oxidoreductase | NADH + H+ + 2-Formylglutarate ⇌ NAD + (S)-2-(Hydroxymethyl)glutarate | cytosol | 1.1.1.291 | - | -